9691 (GEMsforTrophicLevels): Transport reactions (part 2 of 19)
Organism: Panthera pardus
4137 reactions and 598 genes.

reaction | equation | compartment | EC | gene rule | PMID
Utilized Transport | dihomo-gamma-linolenate [endoplasmic reticulum] + L-carnitine [cytosol] -> dihomo-gamma-linolenate [cytosol] + L-carnitine [endoplasmic reticulum] | several | - | - | 17466261
HMR_0407 | ATP [cytosol] + dihomo-gamma-linolenate [cytosol] + H2O [cytosol] -> ADP [cytosol] + dihomo-gamma-linolenate [extracellular] + H+ [cytosol] + Pi [cytosol] | several | - | ABCA1 | 16858612
HMR_0404 | dihomo-gamma-linolenate [extracellular] -> dihomo-gamma-linolenate [cytosol] | several | - | CD36 or FABP12 or LOC109269412 or LOC109269413 or FABP2 or FABP5 or FABP3 or SLC27A1 or FABP1 or SLC27A4 or FABP6 or FABP7 or SLC27A6 or SLC27A3 | 12856180, 12883891, 11023036, 1554704, 18021224, 4553030, 793184, 8725559, 8781017, 12739169
Transport of Octadecenoyl Coeznyme A into the Enterocytes | 2 oleate [cytosol] <-> 2 oleate [endoplasmic reticulum] | several | - | FABP1 | 9555061, 9054409, 9082452
HMR_0225 | palmitolate [extracellular] -> palmitolate [cytosol] | several | - | CD36 or FABP12 or LOC109269412 or LOC109269413 or FABP2 or FABP5 or FABP3 or SLC27A1 or FABP1 or SLC27A4 or FABP6 or FABP7 or SLC27A6 or SLC27A3 | 12856180, 12883891, 11023036, 1554704, 18021224, 4553030, 793184, 8725559, 8781017, 12739169
HMR_0231 | ATP [cytosol] + H2O [cytosol] + palmitolate [cytosol] -> ADP [cytosol] + H+ [cytosol] + palmitolate [extracellular] + Pi [cytosol] | several | - | ABCA1 | 16858612
Palmitate Er Export | palmitate [endoplasmic reticulum] -> palmitate [cytosol] | several | - | - | -
HMR_0224 | ATP [cytosol] + H2O [cytosol] + palmitate [cytosol] -> ADP [cytosol] + H+ [cytosol] + palmitate [extracellular] + Pi [cytosol] | several | - | ABCA1 | 16858612
HMR_0216 | palmitate [extracellular] -> palmitate [cytosol] | several | - | CD36 or FABP12 or LOC109269412 or LOC109269413 or FABP2 or FABP5 or FABP3 or SLC27A1 or FABP1 or SLC27A4 or FABP6 or FABP7 or SLC27A6 or SLC27A3 | 12883891, 12856180, 11023036, 1554704, 18021224, 4553030, 793184, 8725559, 8781017, 12739169
ATP-Binding Cassette (ABC) Tcdb:3.A.1.203.3 | ATP [cytosol] + H2O [cytosol] + palmitate [cytosol] -> ADP [cytosol] + H+ [cytosol] + palmitate [peroxisome] + Pi [cytosol] | several | - | ABCD1 | 18619829
HMR_9678 | palmitate [peroxisome] -> palmitate [cytosol] | several | - | - | -
HMR_8939 | Na+ [extracellular] + palmitate [extracellular] -> Na+ [cytosol] + palmitate [cytosol] | several | 6.2.1.- | SLC27A1 or SLC27A4 or SLC27A6 or SLC27A3 | -
Transport of Hexadecanoate | ATP [cytosol] + CoA [cytosol] + palmitate [extracellular] -> AMP [cytosol] + palmitoyl-CoA [cytosol] + PPi [cytosol] | several | 6.2.1.3 | SLC27A4 | 10518211, 20086080, 12856180
HMR_3011 | ATP [cytosol] + H2O [cytosol] + palmitoyl-CoA [cytosol] -> ADP [cytosol] + H+ [cytosol] + palmitoyl-CoA [peroxisome] + Pi [cytosol] | several | - | ENSPPRG00000000433 or PNCK or ENSPPRG00000002840 or BCAP31 or ABCD1 or SRPK3 or IDH3G or SSR4 or PDZD4 or L1CAM or DUSP9 | 18619829
Fatty Acid Intracellular Transport | palmitoyl-CoA [cytosol] <-> palmitoyl-CoA [peroxisome] | several | - | - | -
Transport of Palmitoyl Coenzyme A | 2 palmitoyl-CoA [cytosol] <-> 2 palmitoyl-CoA [endoplasmic reticulum] | several | - | FABP1 | 9555061, 9054409, 9082452
ATP-Binding Cassette (ABC) Tcdb:3.A.1.203.3 | arachidonate [cytosol] + ATP [cytosol] + H2O [cytosol] -> ADP [cytosol] + arachidonate [peroxisome] + H+ [cytosol] + Pi [cytosol] | several | - | ABCD1 | 18619829
HMR_6214 | GSH [cytosol] + HCO3- [cytosol] + noradrenaline [extracellular] <-> GSH [extracellular] + HCO3- [extracellular] + noradrenaline [cytosol] | several | - | SLCO1A2 and SLCO1B3 | 14579113
HMR_6215 | GSH [cytosol] + HCO3- [cytosol] + serotonin [extracellular] <-> GSH [extracellular] + HCO3- [extracellular] + serotonin [cytosol] | several | - | SLCO1A2 and SLCO1B3 | 14579113
HMR_6219 | GSH [cytosol] + HCO3- [cytosol] + LTD4 [extracellular] <-> GSH [extracellular] + HCO3- [extracellular] + LTD4 [cytosol] | several | - | SLCO2A1 | 11076394, 11076396, 14579113
HMR_6220 | 20-hydroxy-arachidonate [cytosol] + GSH [extracellular] + HCO3- [extracellular] <-> 20-hydroxy-arachidonate [extracellular] + GSH [cytosol] + HCO3- [cytosol] | several | - | SLCO2A1 | 11076394, 11076396, 14579113
HMR_6142 | 20-hydroxy-arachidonate [cytosol] + glutathionyl-leukotriene C4 [extracellular] + HCO3- [extracellular] <-> 20-hydroxy-arachidonate [extracellular] + glutathionyl-leukotriene C4 [cytosol] + HCO3- [cytosol] | several | - | SLCO1B3 | 14579113, 11076396
HMR_6143 | 20-hydroxy-arachidonate [cytosol] + HCO3- [extracellular] + S-glutathionyl-2-4-dinitrobenzene [extracellular] <-> 20-hydroxy-arachidonate [extracellular] + HCO3- [cytosol] + S-glutathionyl-2-4-dinitrobenzene [cytosol] | several | - | SLCO1B3 | 14579113, 11076396
HMR_6144 | 20-hydroxy-arachidonate [cytosol] + HCO3- [extracellular] + S-glutathionyl-ethacrynic acid [extracellular] <-> 20-hydroxy-arachidonate [extracellular] + HCO3- [cytosol] + S-glutathionyl-ethacrynic acid [cytosol] | several | - | SLCO1B3 | 14579113, 11076396
HMR_6252 | 20-hydroxy-arachidonate [cytosol] <-> 20-hydroxy-arachidonate [extracellular] | several | - | - | 12883891, 12856180, 11023036, 1554704, 18021224, 4553030, 793184, 8725559, 8781017, 12739169
HMR_1878 | HCO3- [cytosol] + taurocholate [extracellular] -> HCO3- [extracellular] + taurocholate [cytosol] | several | - | SLCO4A1 or SLCO1A2 or SLCO1B3 | -
HMR_6112 | HCO3- [cytosol] + S-glutathionyl-2-4-dinitrobenzene [cytosol] + thyroxine [extracellular] <-> HCO3- [extracellular] + S-glutathionyl-2-4-dinitrobenzene [extracellular] + thyroxine [cytosol] | several | - | SLCO1A2 and SLCO1B3 | 14579113, 11076396
HMR_6113 | HCO3- [cytosol] + S-glutathionyl-ethacrynic acid [cytosol] + thyroxine [extracellular] <-> HCO3- [extracellular] + S-glutathionyl-ethacrynic acid [extracellular] + thyroxine [cytosol] | several | - | SLCO1A2 and SLCO1B3 | 14579113, 11076396
HMR_6115 | HCO3- [cytosol] + S-glutathionyl-2-4-dinitrobenzene [cytosol] + triiodothyronine [extracellular] <-> HCO3- [extracellular] + S-glutathionyl-2-4-dinitrobenzene [extracellular] + triiodothyronine [cytosol] | several | - | SLCO1A2 and SLCO1B3 | 14579113, 11076396
HMR_6116 | HCO3- [cytosol] + S-glutathionyl-ethacrynic acid [cytosol] + triiodothyronine [extracellular] <-> HCO3- [extracellular] + S-glutathionyl-ethacrynic acid [extracellular] + triiodothyronine [cytosol] | several | - | SLCO1A2 and SLCO1B3 | 14579113, 11076396
HMR_6118 | HCO3- [cytosol] + reverse triiodthyronine [extracellular] + S-glutathionyl-2-4-dinitrobenzene [cytosol] <-> HCO3- [extracellular] + reverse triiodthyronine [cytosol] + S-glutathionyl-2-4-dinitrobenzene [extracellular] | several | - | SLCO1A2 and SLCO1B3 | 14579113, 11076396
HMR_6119 | HCO3- [cytosol] + reverse triiodthyronine [extracellular] + S-glutathionyl-ethacrynic acid [cytosol] <-> HCO3- [extracellular] + reverse triiodthyronine [cytosol] + S-glutathionyl-ethacrynic acid [extracellular] | several | - | SLCO1A2 and SLCO1B3 | 14579113, 11076396
HMR_6121 | HCO3- [cytosol] + prostaglandin E2 [extracellular] + S-glutathionyl-2-4-dinitrobenzene [cytosol] <-> HCO3- [extracellular] + prostaglandin E2 [cytosol] + S-glutathionyl-2-4-dinitrobenzene [extracellular] | several | - | SLCO1A2 and SLCO1B3 | 14579113, 11076396
HMR_6122 | HCO3- [cytosol] + prostaglandin E2 [extracellular] + S-glutathionyl-ethacrynic acid [cytosol] <-> HCO3- [extracellular] + prostaglandin E2 [cytosol] + S-glutathionyl-ethacrynic acid [extracellular] | several | - | SLCO1A2 and SLCO1B3 | 14579113, 11076396
HMR_6126 | glutathionyl-leukotriene C4 [cytosol] + HCO3- [cytosol] + leukotriene C4 [extracellular] <-> glutathionyl-leukotriene C4 [extracellular] + HCO3- [extracellular] + leukotriene C4 [cytosol] | several | - | SLCO1B3 | 14579113, 11076396
HMR_6130 | estrone 3-sulfate [extracellular] + glutathionyl-leukotriene C4 [cytosol] + HCO3- [cytosol] <-> estrone 3-sulfate [cytosol] + glutathionyl-leukotriene C4 [extracellular] + HCO3- [extracellular] | several | - | SLCO1B3 | 14579113, 11076396
HMR_6131 | estrone 3-sulfate [extracellular] + HCO3- [cytosol] + S-glutathionyl-2-4-dinitrobenzene [cytosol] <-> estrone 3-sulfate [cytosol] + HCO3- [extracellular] + S-glutathionyl-2-4-dinitrobenzene [extracellular] | several | - | SLCO1B3 | 14579113, 11076396
HMR_6132 | estrone 3-sulfate [extracellular] + HCO3- [cytosol] + S-glutathionyl-ethacrynic acid [cytosol] <-> estrone 3-sulfate [cytosol] + HCO3- [extracellular] + S-glutathionyl-ethacrynic acid [extracellular] | several | - | SLCO1B3 | 14579113, 11076396
HMR 7944 | estrone 3-sulfate [cytosol] <-> estrone 3-sulfate [endoplasmic reticulum] | several | - | - | -
Estrone-Sulphate Transport by ABCa11 | ATP [cytosol] + estrone 3-sulfate [cytosol] + H2O [cytosol] -> ADP [cytosol] + estrone 3-sulfate [extracellular] + H+ [cytosol] + Pi [cytosol] | several | - | ENSPPRG00000013105 | -
HMR_6129 | estrone 3-sulfate [extracellular] + HCO3- [cytosol] -> estrone 3-sulfate [cytosol] + HCO3- [extracellular] | several | - | SLCO2B1 or SLCO4A1 or SLCO1A2 or SLCO1B3 or SLCO1C1 or SLCO3A1 | -
HMR_6127 | HCO3- [cytosol] + leukotriene C4 [extracellular] + S-glutathionyl-2-4-dinitrobenzene [cytosol] <-> HCO3- [extracellular] + leukotriene C4 [cytosol] + S-glutathionyl-2-4-dinitrobenzene [extracellular] | several | - | SLCO1B3 | 14579113, 11076396
HMR_6128 | HCO3- [cytosol] + leukotriene C4 [extracellular] + S-glutathionyl-ethacrynic acid [cytosol] <-> HCO3- [extracellular] + leukotriene C4 [cytosol] + S-glutathionyl-ethacrynic acid [extracellular] | several | - | SLCO1B3 | 14579113, 11076396
HMR_6133 | dehydroepiandrosterone sulfate [extracellular] + glutathionyl-leukotriene C4 [cytosol] + HCO3- [cytosol] <-> dehydroepiandrosterone sulfate [cytosol] + glutathionyl-leukotriene C4 [extracellular] + HCO3- [extracellular] | several | - | SLCO1B3 | 14579113, 11076396
HMR_6134 | dehydroepiandrosterone sulfate [extracellular] + HCO3- [cytosol] + S-glutathionyl-2-4-dinitrobenzene [cytosol] <-> dehydroepiandrosterone sulfate [cytosol] + HCO3- [extracellular] + S-glutathionyl-2-4-dinitrobenzene [extracellular] | several | - | SLCO1B3 | 14579113, 11076396
HMR_6135 | dehydroepiandrosterone sulfate [extracellular] + HCO3- [cytosol] + S-glutathionyl-ethacrynic acid [cytosol] <-> dehydroepiandrosterone sulfate [cytosol] + HCO3- [extracellular] + S-glutathionyl-ethacrynic acid [extracellular] | several | - | SLCO1B3 | 14579113, 11076396
HMR_7951 | dehydroepiandrosterone sulfate [cytosol] <-> dehydroepiandrosterone sulfate [endoplasmic reticulum] | several | - | - | -
Dhea Transport by ABCa11 | ATP [cytosol] + dehydroepiandrosterone sulfate [cytosol] + H2O [cytosol] -> ADP [cytosol] + dehydroepiandrosterone sulfate [extracellular] + H+ [cytosol] + Pi [cytosol] | several | - | ENSPPRG00000013105 | -
HMR_6249 | dehydroepiandrosterone sulfate [extracellular] -> dehydroepiandrosterone sulfate [cytosol] | several | - | SLCO2B1 or ENSPPRG00000013105 | 12883891, 12856180, 11023036, 1554704, 18021224, 4553030, 793184, 8725559, 8781017, 12739169
HMR_8847 | dehydroepiandrosterone sulfate [extracellular] + HCO3- [cytosol] -> dehydroepiandrosterone sulfate [cytosol] + HCO3- [extracellular] | several | - | SLCO2B1 or SLCO1A2 or SLCO1B3 | -
HMR_6139 | glutathionyl-leukotriene C4 [cytosol] + HCO3- [cytosol] + LTD4 [extracellular] <-> glutathionyl-leukotriene C4 [extracellular] + HCO3- [extracellular] + LTD4 [cytosol] | several | - | SLCO1B3 | 14579113, 11076396
HMR_6145 | glutathionyl-leukotriene C4 [cytosol] + HCO3- [cytosol] + thromboxane B2 [extracellular] <-> glutathionyl-leukotriene C4 [extracellular] + HCO3- [extracellular] + thromboxane B2 [cytosol] | several | - | SLCO1B3 | 14579113, 11076396
HMR_6148 | glutathionyl-leukotriene C4 [cytosol] + HCO3- [cytosol] + leukotriene A4 [extracellular] <-> glutathionyl-leukotriene C4 [extracellular] + HCO3- [extracellular] + leukotriene A4 [cytosol] | several | - | SLCO1B3 | 14579113, 11076396
HMR_6151 | glutathionyl-leukotriene C4 [cytosol] + HCO3- [cytosol] + leukotriene B4 [extracellular] <-> glutathionyl-leukotriene C4 [extracellular] + HCO3- [extracellular] + leukotriene B4 [cytosol] | several | - | SLCO1B3 | 14579113, 11076396
HMR_6154 | glutathionyl-leukotriene C4 [cytosol] + HCO3- [cytosol] + leukotriene E4 [extracellular] <-> glutathionyl-leukotriene C4 [extracellular] + HCO3- [extracellular] + leukotriene E4 [cytosol] | several | - | SLCO1B3 | 14579113, 11076396
HMR_6157 | glutathionyl-leukotriene C4 [cytosol] + HCO3- [cytosol] + leukotriene F4 [extracellular] <-> glutathionyl-leukotriene C4 [extracellular] + HCO3- [extracellular] + leukotriene F4 [cytosol] | several | - | SLCO1B3 | 14579113, 11076396
HMR_6163 | glutathionyl-leukotriene C4 [cytosol] + HCO3- [cytosol] + prostaglandin A1 [extracellular] <-> glutathionyl-leukotriene C4 [extracellular] + HCO3- [extracellular] + prostaglandin A1 [cytosol] | several | - | SLCO1B3 | 14579113, 11076396
HMR_6166 | glutathionyl-leukotriene C4 [cytosol] + HCO3- [cytosol] + prostaglandin A2 [extracellular] <-> glutathionyl-leukotriene C4 [extracellular] + HCO3- [extracellular] + prostaglandin A2 [cytosol] | several | - | SLCO1B3 | 14579113, 11076396
HMR_6169 | glutathionyl-leukotriene C4 [cytosol] + HCO3- [cytosol] + prostaglandin B1 [extracellular] <-> glutathionyl-leukotriene C4 [extracellular] + HCO3- [extracellular] + prostaglandin B1 [cytosol] | several | - | SLCO1B3 | 14579113, 11076396
HMR_6172 | glutathionyl-leukotriene C4 [cytosol] + HCO3- [cytosol] + prostaglandin B2 [extracellular] <-> glutathionyl-leukotriene C4 [extracellular] + HCO3- [extracellular] + prostaglandin B2 [cytosol] | several | - | SLCO1B3 | 14579113, 11076396
HMR_6175 | glutathionyl-leukotriene C4 [cytosol] + HCO3- [cytosol] + prostaglandin C1 [extracellular] <-> glutathionyl-leukotriene C4 [extracellular] + HCO3- [extracellular] + prostaglandin C1 [cytosol] | several | - | SLCO1B3 | 14579113, 11076396
HMR_6178 | glutathionyl-leukotriene C4 [cytosol] + HCO3- [cytosol] + prostaglandin C2 [extracellular] <-> glutathionyl-leukotriene C4 [extracellular] + HCO3- [extracellular] + prostaglandin C2 [cytosol] | several | - | SLCO1B3 | 14579113, 11076396
HMR_6181 | glutathionyl-leukotriene C4 [cytosol] + HCO3- [cytosol] + prostaglandin D1 [extracellular] <-> glutathionyl-leukotriene C4 [extracellular] + HCO3- [extracellular] + prostaglandin D1 [cytosol] | several | - | SLCO1B3 | 14579113, 11076396
HMR_6184 | glutathionyl-leukotriene C4 [cytosol] + HCO3- [cytosol] + prostaglandin D2 [extracellular] <-> glutathionyl-leukotriene C4 [extracellular] + HCO3- [extracellular] + prostaglandin D2 [cytosol] | several | - | SLCO1B3 | 14579113, 11076396
HMR_6187 | glutathionyl-leukotriene C4 [cytosol] + HCO3- [cytosol] + prostaglandin D3 [extracellular] <-> glutathionyl-leukotriene C4 [extracellular] + HCO3- [extracellular] + prostaglandin D3 [cytosol] | several | - | SLCO1B3 | 14579113, 11076396
HMR_6190 | glutathionyl-leukotriene C4 [cytosol] + HCO3- [cytosol] + prostaglandin E1 [extracellular] <-> glutathionyl-leukotriene C4 [extracellular] + HCO3- [extracellular] + prostaglandin E1 [cytosol] | several | - | SLCO1B3 | 14579113, 11076396
HMR_6193 | glutathionyl-leukotriene C4 [cytosol] + HCO3- [cytosol] + prostaglandin E3 [extracellular] <-> glutathionyl-leukotriene C4 [extracellular] + HCO3- [extracellular] + prostaglandin E3 [cytosol] | several | - | SLCO1B3 | 14579113, 11076396
HMR_6196 | glutathionyl-leukotriene C4 [cytosol] + HCO3- [cytosol] + prostaglandin F1alpha [extracellular] <-> glutathionyl-leukotriene C4 [extracellular] + HCO3- [extracellular] + prostaglandin F1alpha [cytosol] | several | - | SLCO1B3 | 14579113, 11076396
HMR_6199 | glutathionyl-leukotriene C4 [cytosol] + HCO3- [cytosol] + prostaglandin F2alpha [extracellular] <-> glutathionyl-leukotriene C4 [extracellular] + HCO3- [extracellular] + prostaglandin F2alpha [cytosol] | several | - | SLCO1B3 | 14579113, 11076396
HMR_6202 | glutathionyl-leukotriene C4 [cytosol] + HCO3- [cytosol] + prostaglandin F2beta [extracellular] <-> glutathionyl-leukotriene C4 [extracellular] + HCO3- [extracellular] + prostaglandin F2beta [cytosol] | several | - | SLCO1B3 | 14579113, 11076396
HMR_6205 | glutathionyl-leukotriene C4 [cytosol] + HCO3- [cytosol] + prostaglandin G2 [extracellular] <-> glutathionyl-leukotriene C4 [extracellular] + HCO3- [extracellular] + prostaglandin G2 [cytosol] | several | - | SLCO1B3 | 14579113, 11076396
HMR_6208 | glutathionyl-leukotriene C4 [cytosol] + HCO3- [cytosol] + prostaglandin H2 [extracellular] <-> glutathionyl-leukotriene C4 [extracellular] + HCO3- [extracellular] + prostaglandin H2 [cytosol] | several | - | SLCO1B3 | 14579113, 11076396
HMR_6211 | glutathionyl-leukotriene C4 [cytosol] + HCO3- [cytosol] + prostaglandin I2 [extracellular] <-> glutathionyl-leukotriene C4 [extracellular] + HCO3- [extracellular] + prostaglandin I2 [cytosol] | several | - | SLCO1B3 | 14579113, 11076396
HMR_6140 | HCO3- [cytosol] + LTD4 [extracellular] + S-glutathionyl-2-4-dinitrobenzene [cytosol] <-> HCO3- [extracellular] + LTD4 [cytosol] + S-glutathionyl-2-4-dinitrobenzene [extracellular] | several | - | SLCO1B3 | 14579113, 11076396
HMR_6141 | HCO3- [cytosol] + LTD4 [extracellular] + S-glutathionyl-ethacrynic acid [cytosol] <-> HCO3- [extracellular] + LTD4 [cytosol] + S-glutathionyl-ethacrynic acid [extracellular] | several | - | SLCO1B3 | 14579113, 11076396
HMR_6146 | HCO3- [cytosol] + S-glutathionyl-2-4-dinitrobenzene [cytosol] + thromboxane B2 [extracellular] <-> HCO3- [extracellular] + S-glutathionyl-2-4-dinitrobenzene [extracellular] + thromboxane B2 [cytosol] | several | - | SLCO1B3 | 14579113, 11076396
HMR_6147 | HCO3- [cytosol] + S-glutathionyl-ethacrynic acid [cytosol] + thromboxane B2 [extracellular] <-> HCO3- [extracellular] + S-glutathionyl-ethacrynic acid [extracellular] + thromboxane B2 [cytosol] | several | - | SLCO1B3 | 14579113, 11076396
HMR_6149 | HCO3- [cytosol] + leukotriene A4 [extracellular] + S-glutathionyl-2-4-dinitrobenzene [cytosol] <-> HCO3- [extracellular] + leukotriene A4 [cytosol] + S-glutathionyl-2-4-dinitrobenzene [extracellular] | several | - | SLCO1B3 | 14579113, 11076396
HMR_6150 | HCO3- [cytosol] + leukotriene A4 [extracellular] + S-glutathionyl-ethacrynic acid [cytosol] <-> HCO3- [extracellular] + leukotriene A4 [cytosol] + S-glutathionyl-ethacrynic acid [extracellular] | several | - | SLCO1B3 | 14579113, 11076396
HMR_6152 | HCO3- [cytosol] + leukotriene B4 [extracellular] + S-glutathionyl-2-4-dinitrobenzene [cytosol] <-> HCO3- [extracellular] + leukotriene B4 [cytosol] + S-glutathionyl-2-4-dinitrobenzene [extracellular] | several | - | SLCO1B3 | 14579113, 11076396
HMR_6153 | HCO3- [cytosol] + leukotriene B4 [extracellular] + S-glutathionyl-ethacrynic acid [cytosol] <-> HCO3- [extracellular] + leukotriene B4 [cytosol] + S-glutathionyl-ethacrynic acid [extracellular] | several | - | SLCO1B3 | 14579113, 11076396
HMR_6155 | HCO3- [cytosol] + leukotriene E4 [extracellular] + S-glutathionyl-2-4-dinitrobenzene [cytosol] <-> HCO3- [extracellular] + leukotriene E4 [cytosol] + S-glutathionyl-2-4-dinitrobenzene [extracellular] | several | - | SLCO1B3 | 14579113, 11076396
HMR_6156 | HCO3- [cytosol] + leukotriene E4 [extracellular] + S-glutathionyl-ethacrynic acid [cytosol] <-> HCO3- [extracellular] + leukotriene E4 [cytosol] + S-glutathionyl-ethacrynic acid [extracellular] | several | - | SLCO1B3 | 14579113, 11076396
HMR_6158 | HCO3- [cytosol] + leukotriene F4 [extracellular] + S-glutathionyl-2-4-dinitrobenzene [cytosol] <-> HCO3- [extracellular] + leukotriene F4 [cytosol] + S-glutathionyl-2-4-dinitrobenzene [extracellular] | several | - | SLCO1B3 | 14579113, 11076396
HMR_6159 | HCO3- [cytosol] + leukotriene F4 [extracellular] + S-glutathionyl-ethacrynic acid [cytosol] <-> HCO3- [extracellular] + leukotriene F4 [cytosol] + S-glutathionyl-ethacrynic acid [extracellular] | several | - | SLCO1B3 | 14579113, 11076396
HMR_6164 | HCO3- [cytosol] + prostaglandin A1 [extracellular] + S-glutathionyl-2-4-dinitrobenzene [cytosol] <-> HCO3- [extracellular] + prostaglandin A1 [cytosol] + S-glutathionyl-2-4-dinitrobenzene [extracellular] | several | - | SLCO1B3 | 14579113, 11076396
HMR_6165 | HCO3- [cytosol] + prostaglandin A1 [extracellular] + S-glutathionyl-ethacrynic acid [cytosol] <-> HCO3- [extracellular] + prostaglandin A1 [cytosol] + S-glutathionyl-ethacrynic acid [extracellular] | several | - | SLCO1B3 | 14579113, 11076396
HMR_6167 | HCO3- [cytosol] + prostaglandin A2 [extracellular] + S-glutathionyl-2-4-dinitrobenzene [cytosol] <-> HCO3- [extracellular] + prostaglandin A2 [cytosol] + S-glutathionyl-2-4-dinitrobenzene [extracellular] | several | - | SLCO1B3 | 14579113, 11076396
HMR_6168 | HCO3- [cytosol] + prostaglandin A2 [extracellular] + S-glutathionyl-ethacrynic acid [cytosol] <-> HCO3- [extracellular] + prostaglandin A2 [cytosol] + S-glutathionyl-ethacrynic acid [extracellular] | several | - | SLCO1B3 | 14579113, 11076396
HMR_6170 | HCO3- [cytosol] + prostaglandin B1 [extracellular] + S-glutathionyl-2-4-dinitrobenzene [cytosol] <-> HCO3- [extracellular] + prostaglandin B1 [cytosol] + S-glutathionyl-2-4-dinitrobenzene [extracellular] | several | - | SLCO1B3 | 14579113, 11076396
HMR_6171 | HCO3- [cytosol] + prostaglandin B1 [extracellular] + S-glutathionyl-ethacrynic acid [cytosol] <-> HCO3- [extracellular] + prostaglandin B1 [cytosol] + S-glutathionyl-ethacrynic acid [extracellular] | several | - | SLCO1B3 | 14579113, 11076396
HMR_6173 | HCO3- [cytosol] + prostaglandin B2 [extracellular] + S-glutathionyl-2-4-dinitrobenzene [cytosol] <-> HCO3- [extracellular] + prostaglandin B2 [cytosol] + S-glutathionyl-2-4-dinitrobenzene [extracellular] | several | - | SLCO1B3 | 14579113, 11076396
HMR_6174 | HCO3- [cytosol] + prostaglandin B2 [extracellular] + S-glutathionyl-ethacrynic acid [cytosol] <-> HCO3- [extracellular] + prostaglandin B2 [cytosol] + S-glutathionyl-ethacrynic acid [extracellular] | several | - | SLCO1B3 | 14579113, 11076396
HMR_6176 | HCO3- [cytosol] + prostaglandin C1 [extracellular] + S-glutathionyl-2-4-dinitrobenzene [cytosol] <-> HCO3- [extracellular] + prostaglandin C1 [cytosol] + S-glutathionyl-2-4-dinitrobenzene [extracellular] | several | - | SLCO1B3 | 14579113, 11076396
HMR_6177 | HCO3- [cytosol] + prostaglandin C1 [extracellular] + S-glutathionyl-ethacrynic acid [cytosol] <-> HCO3- [extracellular] + prostaglandin C1 [cytosol] + S-glutathionyl-ethacrynic acid [extracellular] | several | - | SLCO1B3 | 14579113, 11076396
HMR_6179 | HCO3- [cytosol] + prostaglandin C2 [extracellular] + S-glutathionyl-2-4-dinitrobenzene [cytosol] <-> HCO3- [extracellular] + prostaglandin C2 [cytosol] + S-glutathionyl-2-4-dinitrobenzene [extracellular] | several | - | SLCO1B3 | 14579113, 11076396
HMR_6180 | HCO3- [cytosol] + prostaglandin C2 [extracellular] + S-glutathionyl-ethacrynic acid [cytosol] <-> HCO3- [extracellular] + prostaglandin C2 [cytosol] + S-glutathionyl-ethacrynic acid [extracellular] | several | - | SLCO1B3 | 14579113, 11076396
HMR_6182 | HCO3- [cytosol] + prostaglandin D1 [extracellular] + S-glutathionyl-2-4-dinitrobenzene [cytosol] <-> HCO3- [extracellular] + prostaglandin D1 [cytosol] + S-glutathionyl-2-4-dinitrobenzene [extracellular] | several | - | SLCO1B3 | 14579113, 11076396
HMR_6183 | HCO3- [cytosol] + prostaglandin D1 [extracellular] + S-glutathionyl-ethacrynic acid [cytosol] <-> HCO3- [extracellular] + prostaglandin D1 [cytosol] + S-glutathionyl-ethacrynic acid [extracellular] | several | - | SLCO1B3 | 14579113, 11076396
HMR_6185 | HCO3- [cytosol] + prostaglandin D2 [extracellular] + S-glutathionyl-2-4-dinitrobenzene [cytosol] <-> HCO3- [extracellular] + prostaglandin D2 [cytosol] + S-glutathionyl-2-4-dinitrobenzene [extracellular] | several | - | SLCO1B3 | 14579113, 11076396
HMR_6186 | HCO3- [cytosol] + prostaglandin D2 [extracellular] + S-glutathionyl-ethacrynic acid [cytosol] <-> HCO3- [extracellular] + prostaglandin D2 [cytosol] + S-glutathionyl-ethacrynic acid [extracellular] | several | - | SLCO1B3 | 14579113, 11076396
HMR_6188 | HCO3- [cytosol] + prostaglandin D3 [extracellular] + S-glutathionyl-2-4-dinitrobenzene [cytosol] <-> HCO3- [extracellular] + prostaglandin D3 [cytosol] + S-glutathionyl-2-4-dinitrobenzene [extracellular] | several | - | SLCO1B3 | 14579113, 11076396
HMR_6189 | HCO3- [cytosol] + prostaglandin D3 [extracellular] + S-glutathionyl-ethacrynic acid [cytosol] <-> HCO3- [extracellular] + prostaglandin D3 [cytosol] + S-glutathionyl-ethacrynic acid [extracellular] | several | - | SLCO1B3 | 14579113, 11076396
HMR_6191 | HCO3- [cytosol] + prostaglandin E1 [extracellular] + S-glutathionyl-2-4-dinitrobenzene [cytosol] <-> HCO3- [extracellular] + prostaglandin E1 [cytosol] + S-glutathionyl-2-4-dinitrobenzene [extracellular] | several | - | SLCO1B3 | 14579113, 11076396
HMR_6192 | HCO3- [cytosol] + prostaglandin E1 [extracellular] + S-glutathionyl-ethacrynic acid [cytosol] <-> HCO3- [extracellular] + prostaglandin E1 [cytosol] + S-glutathionyl-ethacrynic acid [extracellular] | several | - | SLCO1B3 | 14579113, 11076396
HMR_6194 | HCO3- [cytosol] + prostaglandin E3 [extracellular] + S-glutathionyl-2-4-dinitrobenzene [cytosol] <-> HCO3- [extracellular] + prostaglandin E3 [cytosol] + S-glutathionyl-2-4-dinitrobenzene [extracellular] | several | - | SLCO1B3 | 14579113, 11076396
HMR_6195 | HCO3- [cytosol] + prostaglandin E3 [extracellular] + S-glutathionyl-ethacrynic acid [cytosol] <-> HCO3- [extracellular] + prostaglandin E3 [cytosol] + S-glutathionyl-ethacrynic acid [extracellular] | several | - | SLCO1B3 | 14579113, 11076396
HMR_6197 | HCO3- [cytosol] + prostaglandin F1alpha [extracellular] + S-glutathionyl-2-4-dinitrobenzene [cytosol] <-> HCO3- [extracellular] + prostaglandin F1alpha [cytosol] + S-glutathionyl-2-4-dinitrobenzene [extracellular] | several | - | SLCO1B3 | 14579113, 11076396
HMR_6198 | HCO3- [cytosol] + prostaglandin F1alpha [extracellular] + S-glutathionyl-ethacrynic acid [cytosol] <-> HCO3- [extracellular] + prostaglandin F1alpha [cytosol] + S-glutathionyl-ethacrynic acid [extracellular] | several | - | SLCO1B3 | 14579113, 11076396
HMR_6200 | HCO3- [cytosol] + prostaglandin F2alpha [extracellular] + S-glutathionyl-2-4-dinitrobenzene [cytosol] <-> HCO3- [extracellular] + prostaglandin F2alpha [cytosol] + S-glutathionyl-2-4-dinitrobenzene [extracellular] | several | - | SLCO1B3 | 14579113, 11076396
HMR_6201 | HCO3- [cytosol] + prostaglandin F2alpha [extracellular] + S-glutathionyl-ethacrynic acid [cytosol] <-> HCO3- [extracellular] + prostaglandin F2alpha [cytosol] + S-glutathionyl-ethacrynic acid [extracellular] | several | - | SLCO1B3 | 14579113, 11076396
HMR_6203 | HCO3- [cytosol] + prostaglandin F2beta [extracellular] + S-glutathionyl-2-4-dinitrobenzene [cytosol] <-> HCO3- [extracellular] + prostaglandin F2beta [cytosol] + S-glutathionyl-2-4-dinitrobenzene [extracellular] | several | - | SLCO1B3 | 14579113, 11076396
HMR_6204 | HCO3- [cytosol] + prostaglandin F2beta [extracellular] + S-glutathionyl-ethacrynic acid [cytosol] <-> HCO3- [extracellular] + prostaglandin F2beta [cytosol] + S-glutathionyl-ethacrynic acid [extracellular] | several | - | SLCO1B3 | 14579113, 11076396
HMR_6206 | HCO3- [cytosol] + prostaglandin G2 [extracellular] + S-glutathionyl-2-4-dinitrobenzene [cytosol] <-> HCO3- [extracellular] + prostaglandin G2 [cytosol] + S-glutathionyl-2-4-dinitrobenzene [extracellular] | several | - | SLCO1B3 | 14579113, 11076396
HMR_6207 | HCO3- [cytosol] + prostaglandin G2 [extracellular] + S-glutathionyl-ethacrynic acid [cytosol] <-> HCO3- [extracellular] + prostaglandin G2 [cytosol] + S-glutathionyl-ethacrynic acid [extracellular] | several | - | SLCO1B3 | 14579113, 11076396
HMR_6209 | HCO3- [cytosol] + prostaglandin H2 [extracellular] + S-glutathionyl-2-4-dinitrobenzene [cytosol] <-> HCO3- [extracellular] + prostaglandin H2 [cytosol] + S-glutathionyl-2-4-dinitrobenzene [extracellular] | several | - | SLCO1B3 | 14579113, 11076396
HMR_6210 | HCO3- [cytosol] + prostaglandin H2 [extracellular] + S-glutathionyl-ethacrynic acid [cytosol] <-> HCO3- [extracellular] + prostaglandin H2 [cytosol] + S-glutathionyl-ethacrynic acid [extracellular] | several | - | SLCO1B3 | 14579113, 11076396
HMR_6212 | HCO3- [cytosol] + prostaglandin I2 [extracellular] + S-glutathionyl-2-4-dinitrobenzene [cytosol] <-> HCO3- [extracellular] + prostaglandin I2 [cytosol] + S-glutathionyl-2-4-dinitrobenzene [extracellular] | several | - | SLCO1B3 | 14579113, 11076396
HMR_6213 | HCO3- [cytosol] + prostaglandin I2 [extracellular] + S-glutathionyl-ethacrynic acid [cytosol] <-> HCO3- [extracellular] + prostaglandin I2 [cytosol] + S-glutathionyl-ethacrynic acid [extracellular] | several | - | SLCO1B3 | 14579113, 11076396
HMR_6221 | GSH [cytosol] + HCO3- [cytosol] + leukotriene A4 [extracellular] <-> GSH [extracellular] + HCO3- [extracellular] + leukotriene A4 [cytosol] | several | - | SLCO2A1 | 11076394, 11076396, 14579113
HMR_6222 | GSH [cytosol] + HCO3- [cytosol] + leukotriene B4 [extracellular] <-> GSH [extracellular] + HCO3- [extracellular] + leukotriene B4 [cytosol] | several | - | SLCO2A1 | 11076394, 11076396, 14579113
HMR_6223 | GSH [cytosol] + HCO3- [cytosol] + leukotriene F4 [extracellular] <-> GSH [extracellular] + HCO3- [extracellular] + leukotriene F4 [cytosol] | several | - | SLCO2A1 | 11076394, 11076396, 14579113
HMR_6224 | GSH [cytosol] + HCO3- [cytosol] + prostaglandin A1 [extracellular] <-> GSH [extracellular] + HCO3- [extracellular] + prostaglandin A1 [cytosol] | several | - | SLCO2A1 | 11076394, 11076396, 14579113
HMR_6225 | GSH [cytosol] + HCO3- [cytosol] + prostaglandin A2 [extracellular] <-> GSH [extracellular] + HCO3- [extracellular] + prostaglandin A2 [cytosol] | several | - | SLCO2A1 | 11076394, 11076396, 14579113
HMR_6226 | GSH [cytosol] + HCO3- [cytosol] + prostaglandin B1 [extracellular] <-> GSH [extracellular] + HCO3- [extracellular] + prostaglandin B1 [cytosol] | several | - | SLCO2A1 | 11076394, 11076396, 14579113
HMR_6227 | GSH [cytosol] + HCO3- [cytosol] + prostaglandin B2 [extracellular] <-> GSH [extracellular] + HCO3- [extracellular] + prostaglandin B2 [cytosol] | several | - | SLCO2A1 | 11076394, 11076396, 14579113
HMR_6228 | GSH [cytosol] + HCO3- [cytosol] + prostaglandin C1 [extracellular] <-> GSH [extracellular] + HCO3- [extracellular] + prostaglandin C1 [cytosol] | several | - | SLCO2A1 | 11076394, 11076396, 14579113
HMR_6229 | GSH [cytosol] + HCO3- [cytosol] + prostaglandin C2 [extracellular] <-> GSH [extracellular] + HCO3- [extracellular] + prostaglandin C2 [cytosol] | several | - | SLCO2A1 | 11076394, 11076396, 14579113
HMR_6230 | GSH [cytosol] + HCO3- [cytosol] + prostaglandin D1 [extracellular] <-> GSH [extracellular] + HCO3- [extracellular] + prostaglandin D1 [cytosol] | several | - | SLCO2A1 | 11076394, 11076396, 14579113
HMR_6231 | GSH [cytosol] + HCO3- [cytosol] + prostaglandin D2 [extracellular] <-> GSH [extracellular] + HCO3- [extracellular] + prostaglandin D2 [cytosol] | several | - | SLCO2A1 | 11076394, 11076396, 14579113
HMR_6232 | GSH [cytosol] + HCO3- [cytosol] + prostaglandin D3 [extracellular] <-> GSH [extracellular] + HCO3- [extracellular] + prostaglandin D3 [cytosol] | several | - | SLCO2A1 | 11076394, 11076396, 14579113
HMR_6233 | GSH [cytosol] + HCO3- [cytosol] + prostaglandin E1 [extracellular] <-> GSH [extracellular] + HCO3- [extracellular] + prostaglandin E1 [cytosol] | several | - | SLCO2A1 | 11076394, 11076396, 14579113
HMR_6234 | GSH [cytosol] + HCO3- [cytosol] + prostaglandin E3 [extracellular] <-> GSH [extracellular] + HCO3- [extracellular] + prostaglandin E3 [cytosol] | several | - | SLCO2A1 | 11076394, 11076396, 14579113
HMR_6235 | GSH [cytosol] + HCO3- [cytosol] + prostaglandin F1alpha [extracellular] <-> GSH [extracellular] + HCO3- [extracellular] + prostaglandin F1alpha [cytosol] | several | - | SLCO2A1 | 11076394, 11076396, 14579113
HMR_6236 | GSH [cytosol] + HCO3- [cytosol] + prostaglandin F2alpha [extracellular] <-> GSH [extracellular] + HCO3- [extracellular] + prostaglandin F2alpha [cytosol] | several | - | SLCO2A1 | 11076394, 11076396, 14579113
HMR_6237 | GSH [cytosol] + HCO3- [cytosol] + prostaglandin F2beta [extracellular] <-> GSH [extracellular] + HCO3- [extracellular] + prostaglandin F2beta [cytosol] | several | - | SLCO2A1 | 11076394, 11076396, 14579113
HMR_6238 | GSH [cytosol] + HCO3- [cytosol] + prostaglandin G2 [extracellular] <-> GSH [extracellular] + HCO3- [extracellular] + prostaglandin G2 [cytosol] | several | - | SLCO2A1 | 11076394, 11076396, 14579113
HMR_6239 | GSH [cytosol] + HCO3- [cytosol] + prostaglandin H2 [extracellular] <-> GSH [extracellular] + HCO3- [extracellular] + prostaglandin H2 [cytosol] | several | - | SLCO2A1 | 11076394, 11076396, 14579113
HMR_6240 | GSH [cytosol] + HCO3- [cytosol] + prostaglandin I2 [extracellular] <-> GSH [extracellular] + HCO3- [extracellular] + prostaglandin I2 [cytosol] | several | - | SLCO2A1 | 11076394, 11076396, 14579113
Resistance-Nodulation-Cell Division (Rnd) Tcdb:2.A.60.1.2 | GSH [cytosol] + HCO3- [cytosol] + 10-HETE [extracellular] <-> 10-HETE [cytosol] + GSH [extracellular] + HCO3- [extracellular] | several | - | SLCO2A1 | 11076394, 11076396, 14579113
Transport of W-Hydroxyl Arachidonic Acid, Active Transport | 10-HETE [cytosol] + ATP [cytosol] + H2O [cytosol] -> ADP [cytosol] + H+ [cytosol] + Pi [cytosol] + 10-HETE [extracellular] | several | - | - | 24653705, 9831619, 5555776, 23104810
Resistance-Nodulation-Cell Division (Rnd) Tcdb:2.A.60.1.5 | glutathionyl-leukotriene C4 [cytosol] + HCO3- [cytosol] + 10-HETE [extracellular] -> 10-HETE [cytosol] + glutathionyl-leukotriene C4 [extracellular] + HCO3- [extracellular] | several | - | SLCO1B3 | 11076396, 14579113
Transport of W-Hydroxyl Arachidonic Acid, Diffusion | 10-HETE [cytosol] <-> 10-HETE [extracellular] | several | - | - | -
Resistance-Nodulation-Cell Division (Rnd) Tcdb:2.A.60.1.5 | HCO3- [cytosol] + S-glutathionyl-2-4-dinitrobenzene [cytosol] + 10-HETE [extracellular] -> 10-HETE [cytosol] + HCO3- [extracellular] + S-glutathionyl-2-4-dinitrobenzene [extracellular] | several | - | SLCO1B3 | 11076396, 14579113
Bicarbonate Transport (HCl/ (Hcl/NaHCO3 Exchange) | chloride [cytosol] + H+ [cytosol] + HCO3- [extracellular] + Na+ [extracellular] <-> chloride [extracellular] + H+ [extracellular] + HCO3- [cytosol] + Na+ [cytosol] | several | - | SLC4A10 or SLC4A8 | 14722772
HMR_4956 | 2 chloride [extracellular] + K+ [extracellular] + Na+ [extracellular] -> 2 chloride [cytosol] + K+ [cytosol] + Na+ [cytosol] | several | - | SLC12A2 or SLC12A1 | 12739168, 8640224
HMR_5990 | chloride [cytosol] + K+ [cytosol] -> chloride [extracellular] + K+ [extracellular] | several | - | SLC12A7 or SLC12A4 or SLC12A6 or SLC12A5 | 12739168, 8663127
HMR_5454 | chloride [extracellular] + 2 Na+ [extracellular] + taurine [extracellular] -> chloride [cytosol] + 2 Na+ [cytosol] + taurine [cytosol] | several | - | SLC6A6 | 12719981
Transport of 3-Ureidopropionate | chloride [extracellular] + 2 Na+ [extracellular] + 3-ureidopropionate [extracellular] <-> 3-ureidopropionate [cytosol] + chloride [cytosol] + 2 Na+ [cytosol] | several | - | - | -
Transport of 3-Ureidopropionate | H+ [extracellular] + 3-ureidopropionate [extracellular] <-> 3-ureidopropionate [cytosol] + H+ [cytosol] | several | - | - | -
Transport of 3-Ureidopropionate | 3-ureidopropionate [extracellular] <-> 3-ureidopropionate [cytosol] | several | - | - | -
Betaine Transport by Bgt | betaine [extracellular] + chloride [extracellular] + Na+ [extracellular] <-> betaine [cytosol] + chloride [cytosol] + Na+ [cytosol] | several | - | SLC6A12 | -
HMR_8890 | betaine [cytosol] <-> betaine [mitochondria] | several | - | - | -
GABA Transport by Bgt | 4-aminobutyrate [extracellular] + chloride [extracellular] + Na+ [extracellular] <-> 4-aminobutyrate [cytosol] + chloride [cytosol] + Na+ [cytosol] | several | - | SLC6A12 | -
HMR_7738 | 3 4-aminobutyrate [cytosol] + ATP [cytosol] + H2O [cytosol] -> 3 4-aminobutyrate [extracellular] + ADP [cytosol] + H+ [cytosol] + Pi [cytosol] | several | - | SLC32A1 | -
HMR_4691 | 4-aminobutyrate [extracellular] + 2 Na+ [extracellular] -> 4-aminobutyrate [cytosol] + 2 Na+ [cytosol] | several | - | SLC6A13 or SLC6A12 or SLC6A11 or SLC6A1 | -
HMR_4692 | 4-aminobutyrate [cytosol] <-> 4-aminobutyrate [mitochondria] | several | - | - | -
HMR_8355 | 4-aminobutyrate [cytosol] + H+ [cytosol] <-> 4-aminobutyrate [lysosome] + H+ [lysosome] | several | - | SLC36A1 | -
GABA Secretion via Secretory Vesicle (ATP Driven) | 4-aminobutyrate [cytosol] + ATP [cytosol] + H2O [cytosol] -> 4-aminobutyrate [extracellular] + ADP [cytosol] + H+ [cytosol] + Pi [cytosol] | several | - | SLC32A1 | 12750892, 15383652
HMR_8354 | 4-aminobutyrate [extracellular] + H+ [extracellular] -> 4-aminobutyrate [cytosol] + H+ [cytosol] | several | - | SLC36A1 | -
Transport of GABA | 4-aminobutyrate [cytosol] -> 4-aminobutyrate [nucleus] | several | - | - | -
HMR 9604 | 4-aminobutyrate [extracellular] + 2 chloride [extracellular] + 3 Na+ [extracellular] -> 4-aminobutyrate [cytosol] + 2 chloride [cytosol] + 3 Na+ [cytosol] | several | - | SLC6A12 | -
Malonate Transport, Antiport with Chloride | chloride [extracellular] + malonate [cytosol] <-> chloride [cytosol] + malonate [extracellular] | several | - | - | 3627105
Transport of L-Cysteate, Taurine Transport System | chloride [extracellular] + 2 Na+ [extracellular] + L-cysteate [extracellular] <-> chloride [cytosol] + L-cysteate [cytosol] + 2 Na+ [cytosol] | several | - | - | 4716833